Organism: Bifidobacterium margollesii. Proteins placed by automatic annotation (unreviewed entries).

Sub-pathway: 5-phospho-alpha-D-ribose 1-diphosphate from D-ribose 5-phosphate (route I)
Step 1 of 1: ribose-phosphate diphosphokinase (EC 2.7.6.1). Genes: prs (Uis1B_0534, A0A2N5JBF7), prs (Uis1B_0213, A0A2N5JCK0)
  D-ribose 5-phosphate + ATP = 5-phospho-alpha-D-ribose 1-diphosphate + AMP + H(+) [RHEA:15609]

Not placed at a step:
Member: phosphopentomutase (EC 5.4.2.7). Genes: deoB (Uis1B_0642, A0A2N5JBB5)
  alpha-D-ribose 1-phosphate = D-ribose 5-phosphate [RHEA:18793]
  2-deoxy-alpha-D-ribose 1-phosphate = 2-deoxy-D-ribose 5-phosphate [RHEA:27658]

Pathway: 5-phospho-alpha-D-ribose 1-diphosphate biosynthesis (metabolic intermediate biosynthesis) in Bifidobacterium margollesii.
